Gut microbiome atlas model msp_0406: Tryptophan metabolism
Organism: unclassified Veillonellaceae (metagenomic species pangenome msp_0406)
9 reactions.
The model file names no subsystems; reactions are grouped by the subsystem or pathway that their identifiers have in BiGG, VMH, KEGG or MetaCyc, so a group may be only a fragment of its pathway.

- H2O + Formylanthranilate ⇌ Formate + H+ + Anthranilate in the cytosol. N-Formylanthranilate amidohydrolase (EC 3.5.1.9), no gene assigned.
- H2O + N-Formylkynurenine ⇌ Formate + H+ + L-Kynurenine in the cytosol. N-Formyl-L-kynurenine amidohydrolase (EC 3.5.1.9), no gene assigned.
- H2O + 5-Hydroxy-N-formylkynurenine ⇌ Formate + H+ + 5-Hydroxykynurenine in the cytosol. Aryl-formylamine amidohydrolase (EC 3.5.1.9), no gene assigned.
- H2O + NAD + Indoleacetaldehyde → NADH + 2 H+ + Indoleacetate in the cytosol. Indole-3-acetaldehyde:NAD+ oxidoreductase (EC 1.2.1.3), no gene assigned.
- 2 H2O + 3-Indoleacetonitrile ⇌ NH3 + Indoleacetate in the cytosol. 3-Indoleacetonitrile aminohydrolase (EC 3.5.5.1), no gene assigned.
- H2O + Indole-3-acetamide → NH3 + Indoleacetate in the cytosol. Indole-3-acetamide amidohydrolase (EC 3.5.1.4), no gene assigned.
- 2 H+ + 2-Amino-3-carboxymuconate semialdehyde ⇌ CO2 + 2-Aminomuconate semialdehyde in the cytosol. 2-Amino-3-carboxymuconate semialdehyde carboxy-lyase (EC 4.1.1.45), no gene assigned.
- H2O + NAD + 5-Hydroxyindoleacetaldehyde → NADH + 2 H+ + 5-Hydroxyindoleacetate in the cytosol. 5-Hydroxyindoleacetaldehyde:NAD+ oxidoreductase (EC 1.2.1.3), no gene assigned.
- 4 O2 + 2 3-Hydroxyanthranilate → 2 H2O2 + 2 O2- + Cinnavalininate in the cytosol. Hydorogen-peroxide:hydrogen-peroxide oxidoreductase (EC 1.11.1.6), no gene assigned.